# Protein biosynthesis > aminoacyl-tRNA synthetase activities > glutamyl-tRNA-dependent amidotransferase complex

Organism: Oryza alta
Source: MapMan bin assignment (PLAZA 5.0)

Protein biosynthesis > aminoacyl-tRNA synthetase activities > glutamyl-tRNA-dependent amidotransferase complex > component GatA (2):
- GWHGAZTO045740
- GWHGAZTO031755

Protein biosynthesis > aminoacyl-tRNA synthetase activities > glutamyl-tRNA-dependent amidotransferase complex > component GatB (2):
GWHGAZTO012332, GWHGAZTO064391

Protein biosynthesis > aminoacyl-tRNA synthetase activities > glutamyl-tRNA-dependent amidotransferase complex > component GatC (2):
- GWHGAZTO025776
- GWHGAZTO075713

Identifier: 17.2.8
Parent bin: Protein biosynthesis > aminoacyl-tRNA synthetase activities
Child terms with annotated genes: Protein biosynthesis > aminoacyl-tRNA synthetase activities > glutamyl-tRNA-dependent amidotransferase complex > component GatA (2); Protein biosynthesis > aminoacyl-tRNA synthetase activities > glutamyl-tRNA-dependent amidotransferase complex > component GatB (2); Protein biosynthesis > aminoacyl-tRNA synthetase activities > glutamyl-tRNA-dependent amidotransferase complex > component GatC (2)
